Biotin biosynthesis in Rhizobium altiplani

Class: Cofactor biosynthesis. Proteins placed by automatic annotation (unreviewed entries).

Sub-pathway: 7,8-diaminononanoate from 8-amino-7-oxononanoate (SAM route)
Step 1 of 1: adenosylmethionine--8-amino-7-oxononanoate transaminase (EC 2.6.1.62). Genes: bioA (AS026_02675, A0A109JS92), bioA (AS026_35265, A0A109JW31)
  (8S)-8-amino-7-oxononanoate + S-adenosyl-L-methionine = S-adenosyl-4-methylsulfanyl-2-oxobutanoate + (7R,8S)-7,8-diammoniononanoate [RHEA:16861]

Sub-pathway: biotin from 7,8-diaminononanoate
Step 1 of 2: dethiobiotin synthase (EC 6.3.3.3). Genes: bioD (AS026_35270, A0A109JW37), bioD (AS026_02670, A0A125Q8G9)
  (7R,8S)-7,8-diammoniononanoate + CO2 + ATP = (4R,5S)-dethiobiotin + ADP + phosphate + 3 H(+) [RHEA:15805]
  (7R,8S)-8-amino-7-(carboxyamino)nonanoate + ATP = (4R,5S)-dethiobiotin + ADP + phosphate + H(+) [RHEA:63684]
Step 2 of 2: biotin synthase (EC 2.8.1.6). Genes: bioB (AS026_35280, A0A109JW42), bioB (AS026_02660, A0A125Q8H2)
  (4R,5S)-dethiobiotin + (sulfur carrier)-SH + 2 reduced [2Fe-2S]-[ferredoxin] + 2 S-adenosyl-L-methionine = (sulfur carrier)-H + biotin + 2 5'-deoxyadenosine + 2 L-methionine + 2 oxidized [2Fe-2S]-[ferredoxin] [RHEA:22060]

Not placed at a step:
Member. Genes: bioZ (AS026_35260, A0A109JW29)
  glutaryl-CoA + malonyl-[ACP] + H(+) = 3-oxo-6-carboxyhexanoyl-[ACP] + CO2 + CoA [RHEA:67904]
  malonyl-[ACP] + an acyl-CoA + H(+) = a 3-oxoacyl-[ACP] + CO2 + CoA [RHEA:44448]
